Na+-translocating NADH dehydrogenase in Neisseria gonorrhoeae FA 1090

Genome GCF_000006845.1 (Betaproteobacteria); 7 of 7 orthologous groups present.

- NqrA, Na+-transporting NADH:ubiquinone oxidoreductase, subunit NqrA (COG1726; EC 7.2.1.1): NGO_RS07050 (WP_003689268.1, 447 aa)
- NqrB, Na+-transporting NADH:ubiquinone oxidoreductase, subunit NqrB (COG1805; EC 7.2.1.1): NGO_RS07055 (WP_003689269.1, 410 aa)
- NqrC, Na+-transporting NADH:ubiquinone oxidoreductase, subunit NqrC (COG2869; EC 7.2.1.1): NGO_RS07060 (WP_003689271.1, 258 aa)
- NqrD, Na+-transporting NADH:ubiquinone oxidoreductase, subunit NqrD (COG1347; EC 7.2.1.1): NGO_RS07065 (WP_002214361.1, 208 aa)
- NqrE, Na+-transporting NADH:ubiquinone oxidoreductase, subunit NqrE (COG2209; EC 7.2.1.1): NGO_RS07070 (WP_003689273.1, 197 aa)
- NqrF, Na+-transporting NADH:ubiquinone oxidoreductase, subunit NqrF (COG2871; EC 7.2.1.1): NGO_RS07075 (WP_010951261.1, 405 aa)
- NqrM, Na+-NQR maturation protein NqrM (COG2991): NGO_RS07085 (WP_002214367.1, 71 aa)
